Pathway: Taurine and hypotaurine metabolism - Bythopirellula goksoeyrii
KEGG pathway bgok00430
Organism: Bythopirellula goksoeyrii (Prokaryotes > Bacteria > Planctomycetota > Bythopirellula)
Projected from a reference pathway through KEGG orthologs, so not all of it need apply to this organism.
Class: Metabolism > Metabolism of other amino acids

## Phosphate acetyltransferase-acetate kinase pathway, acetyl-CoA => acetate (module M00579, complete in this genome)
Step 1: Acetyl-CoA <=> Acetyl phosphate. Acetyl-CoA + Orthophosphate <=> CoA + Acetyl phosphate (R00230, EC 2.3.1.8). Catalysed by phosphate acetyltransferase: pta_1 (Pr1d_20960), pta_2 (Pr1d_27950).
Step 2: Acetyl phosphate <=> Acetate. ATP + Acetate <=> ADP + Acetyl phosphate (R00315, EC 2.7.2.1). Catalysed by acetate kinase: ackA (Pr1d_27940).

## Further reactions
  Taurine => 5-L-Glutamyl-taurine. (5-L-Glutamyl)-peptide + Taurine <=> Peptide + 5-L-Glutamyl-taurine (R01687, EC 2.3.2.2). Catalysed by gamma-glutamyltranspeptidase / glutathione hydrolase: ggt_1 (Pr1d_18290), ggt_2 (Pr1d_37910).
  L-Alanine <=> Pyruvate. L-Alanine + NAD+ + H2O <=> Pyruvate + Ammonia + NADH + H+ (R00396, EC 1.4.1.1). Catalysed by alanine dehydrogenase: ald (Pr1d_09330).

## Modules complete in this genome
  Phosphate acetyltransferase-acetate kinase pathway, acetyl-CoA => acetate (M00579)
